KCNQ2 and KCNQ3-related epilepsy
Organism: Bos taurus. WikiPathways WP5599.
This pathway was inferred from Homo sapiens pathway WP5599.gpml (WP5599_r142318) with a 96.0% conversion rate.
Classified as: disease pathway; neuron; cardiac muscle cell; smooth muscle cell

This pathway incorporates biological processes involved in KCNQ2- and KCNQ3-related epilepsies. The biomolecular interactions and epilepsy phenotypes around KCNQ2 and KCNQ3 are depicted.

How the pathway is wired:
- KCNQ1 -- KCNQ1 (PMID 16382104)
- KCNQ2 -- KCNQ2 (PMID 16382104)
- KCNQ3 -- KCNQ3 (PMID 16382104s)
- KCNQ4 -- KCNQ4 (PMID 16382104)
- KCNQ5 -- KCNQ5 (PMID 16382104)
- BACE1 binds SCN2A (PMID 17576410, 21182789)
- SCN2A -> SCN2A (transcription/translation) (PMID 37578743, 11144347)
- SCN2A -- Self-limited neonatal-infantile epilepsy (SLNIE)
- GABA stimulates (KCNQ3, KCNQ2) (PMID 35629827)
- SCN4B stimulates SCN2A (inhibited by PRRT2; PMID 24297919, 36441479)
- NEDD4L binds KCNQ3 (PMID 17322297)
- NEDD4L binds KCNQ5 (PMID 17322297)
- KCNQ3 -- Self-limited familial neonatal epilepsy (SLFNE) Self-limited familial infantile epilepsy (SLFIE) Neurodevelopmental disorder with/without seizures (NDD)
- KCNQ3 -> KCNQ3 (transcription/translation) (PMID 20940059, 16382104)
- KCNQ3 binds CALM1 (PMID 12223552)
- CALM1 binds SCN8A (PMID 29606593)
- CALM1 stimulates CAMK2A (PMID 18817731)
- CALM1 -> CALM1 (transcription/translation) (PMID 26969752)
- SCN8A -> SCN8A (transcription/translation) (PMID 24194747, 11144347)
- SCN8A -- Benign familial infantile epilepsy (BFIE)
- CALM1 binds SCN2A (PMID 34575961)
- CALM1 stimulates Ca²⁺ (PMID 11331200)
- CALM1 stimulates Ca²⁺ [endoplasmic reticulum] (PMID 11331200)
- Ca²⁺ stimulates PRKCE (PMID 10228151)
- PRKCE binds SNAP25 (PMID 20053906)
- Ca²⁺ [endoplasmic reticulum] inhibits (KCNQ3, KCNQ2) (PMID 26687932)
- Ca²⁺ [endoplasmic reticulum] stimulates PIP2 (PMID 26687932)
- PIP2 binds ANK3 (PMID 12670425)
- ANK3 binds (KCNQ3, KCNQ2) (PMID 16525039)
- KCNQ5 -- Benign familial neonatal-infantile epilepsy (BFNIE)
- KCNQ5 -> KCNQ5 (transcription/translation)
- PRRT2 binds (VAMP2, STX1A, SNAP25) (PMID 25194488, 26598493)
- GIGYF1 binds KCNQ2 (PMID 36950384)
- KCNQ2 -- Self-limited familial neonatal epilepsy (SLFNE) Neonatal-onset developmental and epileptic encephalopathy (NEO-DEE)
- KCNQ2 -> KCNQ2 (transcription/translation) (PMID 20940059, 16382104)
- FGF12 binds SCN2A (PMID 21566136)
- NEDD4 binds SCN2A (PMID 15548568)
- AKAP5 binds PRKACA
- AKAP5 binds KCNQ2 (PMID 20188672)
- AKAP5 binds PRKCE (PMID 9202019)
- AKAP5 binds CALM1 (PMID 9202019)
- PRKACA -> PKA (transcription/translation)
- (TRAPPC3, TRAPPC2, TRAPPC6B) stimulates RAB11A (PMID 33277614)
- RAB11A binds GLUT3 (PMID 25526803)
- GLUT3 binds glucose (PMID 18577699)
- FGF13 binds SCN2A (PMID 19406745)
- STX1A binds KCNQ2 (PMID 16169070)
- Neurodevelopmental disorder with epilepsy -- TRAPPC3 [golgi apparatus]
- TRAPPC3 [golgi apparatus] stimulates RAB1A (PMID 34229011)
- PRKCE -> PRKCE (transcription/translation) (PMID 27312950)
- DAG1 binds PRKCE (PMID 35577811)
- IP3 binds ITPR1 (PMID 32290556)
- ITPR1 stimulates Ca²⁺ [endoplasmic reticulum] (PMID 37393815)
- Intellectual disability with seizures * suspected proven in mice models (epileptic encelopathy) -- SNAP25

Also drawn, without a connecting line: KCNQ3; KCNQ2; Na⁺; TRAPPC2 [golgi apparatus]; TRAPPC6B [golgi apparatus]; VAMP2

Members (31): KCNQ5, BACE1, NEDD4L, RAB1A, SCN2A, KCNQ1, KCNQ3, TRAPPC3, PRKACA, CALM1, GIGYF1, AKAP5, VAMP2, DAG1, TRAPPC2, SCN8A, KCNQ2, ITPR1, SCN4B, NEDD4, TRAPPC6B, FGF13, ANK3, FGF12, STX1A, SNAP25, PRKCE, PRRT2, KCNQ4, CAMK2A, RAB11A

Compounds: IP3 (CHEBI:16595), GABA (CHEBI:16865), Ca²⁺ (CHEBI:29108), glucose (CHEBI:17234), PIP2 (CHEBI:18348), Na⁺ (CHEBI:29101)

Diagram labels: mutations in the channels lead to phenotypically similiar epilepsies - BFNE and BFNIE; cardiac cells; excitatory and inhibitory neurons; sensory outer hair cells; smooth muscle tissue and CNS; voltage gated potassium ion channels; voltage gated sodium ion channels; ubiquitination; text description; physical binding; inhibition; phosphorylation; ion channel current; transporter interaction; ubiniquation; TRAPP complex; t-SNARE complex; phosphorylation at ser178; mice model trafficking; this binding activates PKC and translocates it at the membrane where it phosphorylates SNAP25; this binding occurs at the intracellular membrane; presynaptic terminal of inhibitory or excitatory neuron
References:
- Heron SE et al. (2002) Sodium-channel defects in benign familial neonatal-infantile seizures. Lancet. PMID 12243921
- Küry S et al. (2017) De Novo Mutations in Protein Kinase Genes CAMK2A and CAMK2B Cause Intellectual Disability. Am J Hum Genet. PMID 29100089
- Seiffert S et al. (2022) Modulating effects of FGF12 variants on Na(V)1.2 and Na(V)1.6 being associated with developmental and epileptic encephalopathy and Autism spectrum disorder: A case series. EBioMedicine. PMID 36029553
- Jenkins ML et al. (2020) The substrate specificity of the human TRAPPII complex's Rab-guanine nucleotide exchange factor activity. Commun Biol. PMID 33277614
- Ekberg J et al. (2007) Regulation of the voltage-gated K(+) channels KCNQ2/3 and KCNQ3/5 by ubiquitination.Novel role for Nedd4-2. J Biol Chem. PMID 17322297
- Singh SP et al. (2022) Behavior of KCNQ Channels in Neural Plasticity and Motor Disorders. Membranes (Basel). PMID 35629827
- . PMID 18172504
- . PMID 25526803
- Reddy Chichili VP et al. (2013) Structural basis for the modulation of the neuronal voltage-gated sodium channel NaV1.6 by calmodulin. Sci Rep. PMID 23942337
- Patel RR et al. (2016) Aberrant epilepsy-associated mutant Nav1.6 sodium channel activity can be targeted with cannabidiol. Brain. PMID 27267376
- Wen H et al. (2002) Calmodulin is an auxiliary subunit of KCNQ2/3 potassium channels. J Neurosci. PMID 12223552
- Baker MR et al. (2023) Understanding IP(3)R channels: From structural underpinnings to ligand-dependent conformational landscape. Cell Calcium. PMID 37393815
- Faux MC et al. (1997) Regulation of the AKAP79-protein kinase C interaction by Ca2+/Calmodulin. J Biol Chem. PMID 9202019
- . PMID 20053906
- Butler KM et al. (2017) De novo and inherited SCN8A epilepsy mutations detected by gene panel analysis. Epilepsy Res. PMID 27875746
- Gutman GA et al. (2005) International Union of Pharmacology. LIII. Nomenclature and molecular relationships of voltage-gated potassium channels. Pharmacol Rev. PMID 16382104
- Gardella E et al. (2016) Benign infantile seizures and paroxysmal dyskinesia caused by an SCN8A mutation. Ann Neurol. PMID 26677014
- Rosker C et al. (2007) The TTX metabolite 4,9-anhydro-TTX is a highly specific blocker of the Na(v1.6) voltage-dependent sodium channel. Am J Physiol Cell Physiol. PMID 17522141
- Rougier JS et al. (2005) Molecular determinants of voltage-gated sodium channel regulation by the Nedd4/Nedd4-like proteins. Am J Physiol Cell Physiol. PMID 15548568
- Johnson CN et al. (2018) A Mechanism of Calmodulin Modulation of the Human Cardiac Sodium Channel. Structure. PMID 29606593
- Valente P et al. (2023) A Push-Pull Mechanism Between PRRT2 and β4-subunit Differentially Regulates Membrane Exposure and Biophysical Properties of NaV1.2 Sodium Channels. Mol Neurobiol. PMID 36441479
- Nobile C et al. (2014) PRRT2: a major cause of infantile epilepsy and other paroxysmal disorders of childhood. Prog Brain Res. PMID 25194488
- Wagnon JL et al. (2015) Recurrent and Non-Recurrent Mutations of SCN8A in Epileptic Encephalopathy. Front Neurol. PMID 26029160
- Zybura AS et al. (2020) CaMKII enhances voltage-gated sodium channel Nav1.6 activity and neuronal excitability. J Biol Chem. PMID 32611770
- Wang JJ et al. (2016) KCNQ potassium channels in sensory system and neural circuits. Acta Pharmacol Sin. PMID 26687932
- Lau CG et al. (2010) SNAP-25 is a target of protein kinase C phosphorylation critical to NMDA receptor trafficking. J Neurosci. PMID 20053906
- Cooper EC (2011) Made for "anchorin": Kv7.2/7.3 (KCNQ2/KCNQ3) channels and the modulation of neuronal excitability in vertebrate axons. Semin Cell Dev Biol. PMID 20940059
- Kim DY et al. (2007) BACE1 regulates voltage-gated sodium channels and neuronal activity. Nat Cell Biol. PMID 17576410
- Katti SS et al. (2022) Structural anatomy of Protein Kinase C C1 domain interactions with diacylglycerol and other agonists. Nat Commun. PMID 35577811
- Gutman GA et al. (2005) International Union of Pharmacology. LIII. Nomenclature and molecular relationships of voltage-gated potassium channels. Pharmacol Rev. PMID 16382104s
- Pintacuda G et al. (2023) Protein interaction studies in human induced neurons indicate convergent biology underlying autism spectrum disorders. Cell Genom. PMID 36950384
- Ogino K et al. (2015) RING finger protein 121 facilitates the degradation and membrane localization of voltage-gated sodium channels. Proc Natl Acad Sci U S A. PMID 25691753
- Shavkunov AS et al. (2013) The fibroblast growth factor 14·voltage-gated sodium channel complex is a new target of glycogen synthase kinase 3 (GSK3). J Biol Chem. PMID 23640885
- Boczek NJ et al. (2016) Spectrum and Prevalence of CALM1-, CALM2-, and CALM3-Encoded Calmodulin Variants in Long QT Syndrome and Functional Characterization of a Novel Long QT Syndrome-Associated Calmodulin Missense Variant, E141G. Circ Cardiovasc Genet. PMID 26969752
- Pan Z et al. (2006) A common ankyrin-G-based mechanism retains KCNQ and NaV channels at electrically active domains of the axon. J Neurosci. PMID 16525039
- Penas C et al. (2015) GSK3 inhibitors stabilize Wee1 and reduce cerebellar granule cell progenitor proliferation. Cell Cycle. PMID 25616418
- Wang Y et al. (2024) A Novel Ubiquitin Ligase Adaptor PTPRN Suppresses Seizure Susceptibility through Endocytosis of Na(V)1.2 Sodium Channels. Adv Sci (Weinh). PMID 38874331
- James TF et al. (2015) The Nav1.2 channel is regulated by GSK3. Biochim Biophys Acta. PMID 25615535
- Gilchrist J et al. (2013) Crystallographic insights into sodium-channel modulation by the β4 subunit. Proc Natl Acad Sci U S A. PMID 24297919
- Howell VM et al. (2007) Evidence for a direct role of the disease modifier SCNM1 in splicing. Hum Mol Genet. PMID 17656373
- Wang C et al. (2011) Identification of novel interaction sites that determine specificity between fibroblast growth factor homologous factors and voltage-gated sodium channels. J Biol Chem. PMID 21566136
- Goldin AL et al. (2000) Nomenclature of voltage-gated sodium channels. Neuron. PMID 11144347
- Schoorlemmer J et al. (2001) Fibroblast growth factor homologous factors are intracellular signaling proteins. Curr Biol. PMID 11378392
- Wayman GA et al. (2008) Calmodulin-kinases: modulators of neuronal development and plasticity. Neuron. PMID 18817731
- Wadsworth PA et al. (2020) JAK2 regulates Nav1.6 channel function via FGF14(Y158) phosphorylation. Biochim Biophys Acta Mol Cell Res. PMID 32599005
- Wu X et al. (2021) Calmodulin Interactions with Voltage-Gated Sodium Channels. Int J Mol Sci. PMID 34575961
- Scruggs SB et al. (2016) PRKCE gene encoding protein kinase C-epsilon-Dual roles at sarcomeres and mitochondria in cardiomyocytes. Gene. PMID 27312950
- Ebrahimi-Fakhari D et al. (2015) The evolving spectrum of PRRT2-associated paroxysmal diseases. Brain. PMID 26598493
- Hoshi N et al. (2010) Interaction with AKAP79 modifies the cellular pharmacology of PKC. Mol Cell. PMID 20188672
- Zybura AS et al. (2022) CaMKII Inhibition Attenuates Distinct Gain-of-Function Effects Produced by Mutant Nav1.6 Channels and Reduces Neuronal Excitability. Cells. PMID 35805192
- Thompson CH et al. (2023) Epilepsy-associated SCN2A (NaV1.2) variants exhibit diverse and complex functional properties. J Gen Physiol. PMID 37578743
- O'Brien JE et al. (2013) Sodium channel SCN8A (Nav1.6): properties and de novo mutations in epileptic encephalopathy and intellectual disability. Front Genet. PMID 24194747
- Zhang H et al. (2003) PIP(2) activates KCNQ channels, and its hydrolysis underlies receptor-mediated inhibition of M currents. Neuron. PMID 12670425
- Pan Y et al. (2020) S-Palmitoylation of the sodium channel Nav1.6 regulates its activity and neuronal excitability. J Biol Chem. PMID 32161114
- Wall ME et al. (1997) Motions of calmodulin characterized using both Bragg and diffuse X-ray scattering. Structure. PMID 9438860
- Kasteleijn-Nolst Trenité DG et al. (2015) Clinical and genetic analysis of a family with two rare reflex epilepsies. Seizure. PMID 26076849
- Baek JH et al. (2014) Reciprocal changes in phosphorylation and methylation of mammalian brain sodium channels in response to seizures. J Biol Chem. PMID 24737319
- Veeramah KR et al. (2012) De novo pathogenic SCN8A mutation identified by whole-genome sequencing of a family quartet affected by infantile epileptic encephalopathy and SUDEP. Am J Hum Genet. PMID 22365152
- Loranger SS et al. (2002) SNAP-25 traffics to the plasma membrane by a syntaxin-independent mechanism. J Biol Chem. PMID 12114505
- Simpson IA et al. (2008) The facilitative glucose transporter GLUT3: 20 years of distinction. Am J Physiol Endocrinol Metab. PMID 18577699
- Simó A et al. (2019) nPKCε Mediates SNAP-25 Phosphorylation of Ser-187 in Basal Conditions and After Synaptic Activity at the Neuromuscular Junction. Mol Neurobiol. PMID 30607888
- Gersbacher MT et al. (2010) Identification of BACE1 cleavage sites in human voltage-gated sodium channel beta 2 subunit. Mol Neurodegener. PMID 21182789
- Gambardella J et al. (2020) Inositol 1,4,5-Trisphosphate Receptors in Human Disease: A Comprehensive Update. J Clin Med. PMID 32290556
- Dvorak NM et al. (2021) Pharmacological Inhibition of Wee1 Kinase Selectively Modulates the Voltage-Gated Na(+) Channel 1.2 Macromolecular Complex. Cells. PMID 34831326
- Harris NJ et al. (2021) Biochemical Insight into Novel Rab-GEF Activity of the Mammalian TRAPPIII Complex. J Mol Biol. PMID 34229011
- Goetz R et al. (2009) Crystal structure of a fibroblast growth factor homologous factor (FHF) defines a conserved surface on FHFs for binding and modulation of voltage-gated sodium channels. J Biol Chem. PMID 19406745
- Stelzl U et al. (2005) A human protein-protein interaction network: a resource for annotating the proteome. Cell. PMID 16169070
- Solà C et al. (2001) The Ca2+/calmodulin system in neuronal hyperexcitability. Int J Biochem Cell Biol. PMID 11331200
- Franchi F et al. (2023) The intramembrane COOH-terminal domain of PRRT2 regulates voltage-dependent Na(+) channels. J Biol Chem. PMID 36958475
- Löwe J et al. (1999) Tubulin-like protofilaments in Ca2+-induced FtsZ sheets. EMBO J. PMID 10228151
- . PMID 31928904
- Ahn M et al. (2007) Regulation of Na(v)1.2 channels by brain-derived neurotrophic factor, TrkB, and associated Fyn kinase. J Neurosci. PMID 17959796